Terpenoid backbone biosynthesis in Streptococcus sobrinus TCI 50
Subsystem of AGORA2 Streptococcus sobrinus TCI 50, a genome-scale metabolic model of Streptococcus sobrinus TCI 50, version 2.01. It holds 9 reactions and 1 gene.

- Glyceraldehyde 3-phosphate + H+ + Pyruvate → CO2 + 1-deoxy-D-xylulose 5-phosphate in the cytosol. 1-deoxy-D-xylulose 5-phosphate synthase (EC 4.1.3.37), encoded by K13_RS0103845.
- 1-deoxy-D-xylulose 5-phosphate + H+ + NADPH → 2-C-methyl-D-erythritol 4-phosphate + NADP+ in the cytosol. 1-deoxy-D-xylulose reductoisomerase (EC 1.1.1.267), no gene assigned.
- 2-C-methyl-D-erythritol 4-phosphate + CTP + H+ → 4-(cytidine 5-diphospho)-2-C-methyl-D-erythritol + Diphosphate in the cytosol. 2-C-methyl-D-erythritol 4-phosphate cytidylyltransferase (EC 2.7.7.60), no gene assigned.
- 4-(cytidine 5-diphospho)-2-C-methyl-D-erythritol + ATP → 2-phospho-4-(cytidine 5-diphospho)-2-C-methyl-D-erythritol + ADP + H+ in the cytosol. 4-(cytidine 5-diphospho)-2-C-methyl-D-erythritol kinase (EC 2.7.1.148), no gene assigned.
- 2-phospho-4-(cytidine 5-diphospho)-2-C-methyl-D-erythritol → 2-C-methyl-D-erythritol 2,4-cyclodiphosphate + CMP in the cytosol. 2-C-methyl-D-erythritol 2,4-cyclodiphosphate synthase (EC 4.6.1.12), no gene assigned.
- 2-C-methyl-D-erythritol 2,4-cyclodiphosphate + NADH → 1-hydroxy-2-methyl-2-(E)-butenyl 4-diphosphate + H2O + NAD+ in the cytosol. 2C-methyl-D-erythritol 2,4 cyclodiphosphate dehydratase (EC 1.17.7.1), no gene assigned.
- 1-hydroxy-2-methyl-2-(E)-butenyl 4-diphosphate + H+ + NADH → Dimethylallyl diphosphate + H2O + NAD+ in the cytosol. 1-hydroxy-2-methyl-2-(E)-butenyl 4-diphosphate reductase (dmpp) (EC 1.17.1.2), no gene assigned.
- Farnesyl diphosphate + 4 Isopentenyl diphosphate → all-trans-Heptaprenyl diphosphate + 4 Diphosphate in the cytosol. prenyl transferase (EC 2.5.1.30), no gene assigned.
- all-trans-Heptaprenyl diphosphate + Isopentenyl diphosphate → all-trans-Octaprenyl diphosphate + Diphosphate in the cytosol. all-trans-Heptaprenyltransferase (EC 2.5.1.90), no gene assigned.